Organism: Halothiobacillus neapolitanus c2. Proteins placed by automatic annotation (unreviewed entries).

Sub-pathway: 7,8-dihydroneopterin triphosphate from GTP
Step 1 of 1: GTP cyclohydrolase I (EC 3.5.4.16). Genes: folE (Hneap_2117, D0KW31), folE2 (Hneap_1681, D0L1D3)
  GTP + H2O = 7,8-dihydroneopterin 3'-triphosphate + formate + H(+) [RHEA:17473]

Pathway: 7,8-dihydroneopterin triphosphate biosynthesis (cofactor biosynthesis) in Halothiobacillus neapolitanus c2.
